Organism: Actinoplanes xinjiangensis. Proteins placed by automatic annotation (unreviewed entries).

Sub-pathway: (S)-malate from fumarate
Step 1 of 1: fumarate hydratase (EC 4.2.1.2). Genes: fumC (BC793_109239, A0A316FFV5)
  (S)-malate = fumarate + H2O [RHEA:12460]

Sub-pathway: isocitrate from oxaloacetate
Step 1 of 2: citrate synthase (unknown stereospecificity) (EC 2.3.3.16); citrate (Si)-synthase (EC 2.3.3.1). Genes: BC793_101445 (A0A316FXM9)
  oxaloacetate + acetyl-CoA + H2O = citrate + CoA + H(+) [RHEA:16845]
Step 2 of 2: aconitate hydratase (EC 4.2.1.3). Genes: BC793_13730 (A0A316EJU3)
  citrate = D-threo-isocitrate [RHEA:10336]

Sub-pathway: succinyl-CoA from 2-oxoglutarate (dehydrogenase route)
Step 1 of 1: dihydrolipoyllysine-residue succinyltransferase (EC 2.3.1.61); oxoglutarate dehydrogenase (succinyl-transferring) (EC 1.2.4.2). Genes: BC793_103459 (A0A316FQI8)
  N(6)-[(R)-dihydrolipoyl]-L-lysyl-[protein] + succinyl-CoA = N(6)-[(R)-S(8)-succinyldihydrolipoyl]-L-lysyl-[protein] + CoA [RHEA:15213]
  N(6)-[(R)-lipoyl]-L-lysyl-[protein] + 2-oxoglutarate + H(+) = N(6)-[(R)-S(8)-succinyldihydrolipoyl]-L-lysyl-[protein] + CO2 [RHEA:12188]

Sub-pathway: succinate from succinyl-CoA (ligase route)
Step 1 of 1: succinate--CoA ligase (ADP-forming) (EC 6.2.1.5); succinate--CoA ligase (GDP-forming) (EC 6.2.1.4). Genes: sucC (BC793_115252, A0A316F6M2), sucD (BC793_115253, A0A316F8Z0)
  succinate + ATP + CoA = succinyl-CoA + ADP + phosphate [RHEA:17661]
  GTP + succinate + CoA = succinyl-CoA + GDP + phosphate [RHEA:22120]

Not placed at a step:
Other members. Genes: BC793_14213 (A0A316EIV5), BC793_119115 (A0A316F7C9), BC793_114134 (A0A316F8S2), BC793_114133 (A0A316F9I8), BC793_107333 (A0A316FHJ0)

Pathway: tricarboxylic acid cycle (carbohydrate metabolism) in Actinoplanes xinjiangensis.
